Organism: Longilinea arvoryzae. Proteins placed by automatic annotation (unreviewed entries).

Sub-pathway: S-methyl-5-thio-alpha-D-ribose 1-phosphate from S-methyl-5'-thioadenosine (phosphorylase route)
Step 1 of 1: S-methyl-5'-thioadenosine phosphorylase (EC 2.4.2.28). Genes: mtnP (LARV_02913, A0A0S7BBG5)
  S-methyl-5'-thioadenosine + phosphate = 5-(methylsulfanyl)-alpha-D-ribose 1-phosphate + adenine [RHEA:11852]

Sub-pathway: L-methionine from S-methyl-5-thio-alpha-D-ribose 1-phosphate
Step 1 of 6: S-methyl-5-thioribose-1-phosphate isomerase (EC 5.3.1.23). Genes: mtnA (LARV_01981, A0A0S7B9V5)
  5-(methylsulfanyl)-alpha-D-ribose 1-phosphate = 5-(methylsulfanyl)-D-ribulose 1-phosphate [RHEA:19989]

Pathway: L-methionine biosynthesis via salvage pathway (amino-acid biosynthesis) in Longilinea arvoryzae.
